# Starch and sucrose metabolism - Mycobacterium dioxanotrophicus
KEGG pathway mdx00500
Organism: Mycobacterium dioxanotrophicus (Prokaryotes > Bacteria > Actinomycetota > Mycobacterium)
Genes are placed on KEGG's reference pathway by orthology. The organism may not use every step.
Class: Metabolism > Carbohydrate metabolism

[Glycogen biosynthesis, glucose-1P => glycogen/starch (module M00854, complete in this genome)]
Step 1: D-Glucose 1-phosphate => UDP-glucose. UTP + D-Glucose 1-phosphate <=> Diphosphate + UDP-glucose (R00289, EC 2.7.7.9). Catalysed by UTP--glucose-1-phosphate uridylyltransferase: BTO20_07410.
Step 2: UDP-glucose => Amylose. UDP-glucose + Amylose <=> UDP + Amylose (R00292, EC 2.4.1.11). Catalysed by glycogen synthase: BTO20_23720.
Step 3: From the substrate of step 1: D-Glucose 1-phosphate => ADP-glucose. ATP + D-Glucose 1-phosphate <=> Diphosphate + ADP-glucose (R00948, EC 2.7.7.27). Catalysed by glucose-1-phosphate adenylyltransferase: BTO20_09085, BTO20_22820.
Step 4: ADP-glucose => Amylose. Reaction R02421. No gene is listed for this step.
Step 5: Amylose <=> Starch (R02110, EC 2.4.1.18). Catalysed by 1,4-alpha-glucan branching enzyme: BTO20_09965; 1,4-alpha-glucan branching enzyme: BTO20_23715.

[Trehalose biosynthesis, D-glucose-1P => trehalose (module M00565, partly present)]
Step 1: D-Glucose 1-phosphate => ADP-glucose. Reaction R00948 (BTO20_09085, BTO20_22820), as in step 3 of module M00854.
Step 2: ADP-glucose => Amylose. Reaction R02421. No gene is listed for this step.
Step 3: Amylose => Starch. Reaction R02110 (BTO20_09965, BTO20_23715), as in step 5 of module M00854.
Step 4: Starch => Maltodextrin. Starch + n H2O <=> (n+1) Maltodextrin (R11261, EC 3.2.1.68). Catalysed by isoamylase: BTO20_17990, BTO20_01790.
Step 5: Maltodextrin <=> 1-alpha-D-[(1->4)-alpha-D-Glucosyl](n-1)-alpha-D-glucopyranoside (R01824, EC 5.4.99.15). Catalysed by (1->4)-alpha-D-glucan 1-alpha-D-glucosylmutase: BTO20_17995.
Step 6: 1-alpha-D-[(1->4)-alpha-D-Glucosyl](n-1)-alpha-D-glucopyranoside => alpha,alpha-Trehalose. 1-alpha-D-[(1->4)-alpha-D-Glucosyl](n-1)-alpha-D-glucopyranoside + H2O <=> alpha,alpha-Trehalose + Maltodextrin (R11256, EC 3.2.1.141). Catalysed by maltooligosyltrehalose trehalohydrolase: BTO20_18000.

[Glycogen degradation, glycogen => glucose-6P (module M00855, partly present)]
Step 1: Starch => D-Glucose 1-phosphate. Starch + Orthophosphate <=> Amylose + D-Glucose 1-phosphate (R02111, EC 2.4.1.1). Catalysed by glycogen phosphorylase: BTO20_09975, BTO20_19370; 4-alpha-glucanotransferase: BTO20_15325.
Step 2: D-Glucose 1-phosphate <=> D-Glucose 6-phosphate (R08639, EC 5.4.2.2). Catalysed by phosphoglucomutase: BTO20_24555.

[Further reactions]
  D-Glucose => D-Glucose 6-phosphate. ATP + D-Glucose <=> ADP + D-Glucose 6-phosphate (R00299, EC 2.7.1.2). Catalysed by glucokinase: BTO20_07210.
  alpha,alpha-Trehalose => D-Glucose. alpha,alpha-Trehalose + H2O <=> 2 D-Glucose (R00010, EC 3.2.1.28). Catalysed by alpha,alpha-trehalase: BTO20_12260.
  D-Glucose 6-phosphate <=> D-Fructose 6-phosphate (R00771, EC 5.3.1.9). Catalysed by glucose-6-phosphate isomerase: BTO20_28995.
  UDP-glucose + D-Glucose 6-phosphate => alpha,alpha'-Trehalose 6-phosphate. UDP-glucose + alpha-D-Glucose 6-phosphate <=> UDP + alpha,alpha'-Trehalose 6-phosphate (R02737, EC 2.4.1.15). Catalysed by trehalose 6-phosphate synthase: BTO20_30975.
  alpha,alpha'-Trehalose 6-phosphate => alpha,alpha-Trehalose. alpha,alpha'-Trehalose 6-phosphate + H2O <=> alpha,alpha-Trehalose + Orthophosphate (R02778, EC 3.1.3.12). Catalysed by trehalose 6-phosphate phosphatase: BTO20_04350.
  alpha,alpha-Trehalose => alpha,alpha'-Trehalose 6-phosphate. alpha,alpha-Trehalose + Protein N(pi)-phospho-L-histidine <=> alpha,alpha'-Trehalose 6-phosphate + Protein histidine (R02780, EC 2.7.1.201). Catalysed by sugar PTS system EIIA component: BTO20_24650.
  D-Glucose 1-phosphate + ADP-glucose => alpha-Maltose 1-phosphate. ADP-glucose + D-Glucose 1-phosphate <=> ADP + alpha-Maltose 1-phosphate (R11530, EC 2.4.1.342). Catalysed by alpha-maltose-1-phosphate synthase: BTO20_09080.
  alpha-Maltose 1-phosphate => Amylose. alpha-Maltose 1-phosphate + Amylose(n) <=> Orthophosphate + Amylose(n+2) (R09994, EC 2.4.99.16). Catalysed by starch synthase (maltosyl-transferring): BTO20_09970.
  Cellobiose => D-Glucose. Cellobiose + H2O <=> 2 D-Glucose (R00306, EC 3.2.1.21). Catalysed by beta-glucosidase: BTO20_22825.
  Cellulose => Cellodextrin. Cellulose + H2O <=> Cellulose + Cellodextrin (R11307, EC 3.2.1.4). Catalysed by endoglucanase: BTO20_12735.
  Cellodextrin => Cellobiose + D-Glucose. Cellodextrin + (n-2) H2O <=> (n-2) D-Glucose + Cellobiose (R02887, EC 3.2.1.21). Catalysed by beta-glucosidase: BTO20_22825.
  Cellodextrin <=> Cellobiose (R11308, EC 3.2.1.4). Catalysed by endoglucanase: BTO20_12735.
  Starch <=> Dextrin + Maltose (R02112, EC 3.2.1.133). Catalysed by cyclomaltodextrinase / maltogenic alpha-amylase / neopullulanase: BTO20_16010.
  Maltose => D-Glucose. Maltose + H2O <=> 2 D-Glucose (R00028, EC 3.2.1.20). Catalysed by alpha-glucosidase: BTO20_11645.
  Maltose => Maltose 6'-phosphate. Protein N(pi)-phospho-L-histidine + Maltose <=> Protein histidine + Maltose 6'-phosphate (R04111, EC 2.7.1.208). Catalysed by sugar PTS system EIIA component: BTO20_24650.
  Maltose => D-Glucose + Amylose. Amylose + n D-Glucose <=> n Maltose (R05196, EC 2.4.1.25). Catalysed by 4-alpha-glucanotransferase: BTO20_15325.
  Maltose => alpha-Maltose 1-phosphate. ATP + Maltose <=> ADP + alpha-Maltose 1-phosphate (R09945, EC 2.7.1.175). Catalysed by maltokinase: BTO20_01755, BTO20_07875.
  Cyclomaltodextrin => Maltodextrin. Cyclomaltodextrin + H2O <=> Maltodextrin (R03122, EC 3.2.1.54). Catalysed by cyclomaltodextrinase / maltogenic alpha-amylase / neopullulanase: BTO20_16010.
  Maltodextrin => Maltose. Maltodextrin + H2O <=> Maltose (R11262, EC 3.2.1.133). Catalysed by cyclomaltodextrinase / maltogenic alpha-amylase / neopullulanase: BTO20_16010.
  Sucrose => D-Glucose + D-Fructose. Sucrose + H2O <=> D-Fructose + D-Glucose (R00801, EC 3.2.1.20). Catalysed by alpha-glucosidase: BTO20_11645.
  D-Fructose => D-Fructose 6-phosphate. ATP + D-Fructose <=> ADP + D-Fructose 6-phosphate (R00760, EC 2.7.1.4). Catalysed by fructokinase: BTO20_22810, BTO20_29190.
  beta-D-Glucoside => D-Glucose. beta-D-Glucoside + H2O <=> D-Glucose + ROH (R03527, EC 3.2.1.21). Catalysed by beta-glucosidase: BTO20_22825.

[Modules complete in this genome]
  Glycogen biosynthesis, glucose-1P => glycogen/starch (M00854)
